Organism: Sphingopyxis indica. Proteins placed by automatic annotation (unreviewed entries).

Sub-pathway: UDP-alpha-D-glucuronate from UDP-alpha-D-glucose
Step 1 of 1: UDP-glucose 6-dehydrogenase (EC 1.1.1.22). Genes: SAMN06295955_10129 (A0A239D0T7), SAMN06295955_101128 (A0A239D811)
  UDP-alpha-D-glucose + 2 NAD(+) + H2O = UDP-alpha-D-glucuronate + 2 NADH + 3 H(+) [RHEA:23596]

Pathway: UDP-alpha-D-glucuronate biosynthesis (nucleotide-sugar biosynthesis) in Sphingopyxis indica.
